A KEGG organism pathway
Organism: Cytobacillus pseudoceanisediminis (Prokaryotes > Bacteria > Bacilli > Cytobacillus)
The steps and any description are KEGG's general ones. This genome's genes are matched to them by orthology.
Only part of this genome's gene assignments is listed here.

## Reaction sequence 1 (genes listed for only part of it)
1) L-Aspartate => 4-Phospho-L-aspartate. ATP + L-Aspartate <=> ADP + 4-Phospho-L-aspartate (R00480, EC 2.7.2.4). Catalysed by aspartate kinase: dapG (M5V91_11540).
2) 4-Phospho-L-aspartate => L-Aspartate 4-semialdehyde. L-Aspartate 4-semialdehyde + Orthophosphate + NADP+ <=> 4-Phospho-L-aspartate + NADPH + H+ (R02291, EC 1.2.1.11). Catalysed by aspartate-semialdehyde dehydrogenase: asd (M5V91_11545).
3) L-Aspartate 4-semialdehyde => (2S,4S)-4-Hydroxy-2,3,4,5-tetrahydrodipicolinate. L-Aspartate 4-semialdehyde + Pyruvate <=> (2S,4S)-4-Hydroxy-2,3,4,5-tetrahydrodipicolinate + H2O (R10147, EC 4.3.3.7). Catalysed by 4-hydroxy-tetrahydrodipicolinate synthase: dapA (M5V91_11535), dapA (M5V91_25050).
4) (2S,4S)-4-Hydroxy-2,3,4,5-tetrahydrodipicolinate => 2,3,4,5-Tetrahydrodipicolinate. 2,3,4,5-Tetrahydrodipicolinate + NAD+ + H2O <=> (2S,4S)-4-Hydroxy-2,3,4,5-tetrahydrodipicolinate + NADH + H+ (R04198, EC 1.17.1.8). Catalysed by 4-hydroxy-tetrahydrodipicolinate reductase: dapB (M5V91_01590). Alternatively: 2,3,4,5-Tetrahydrodipicolinate + NADP+ + H2O <=> (2S,4S)-4-Hydroxy-2,3,4,5-tetrahydrodipicolinate + NADPH + H+ (R04199, EC 1.17.1.8). Catalysed by 4-hydroxy-tetrahydrodipicolinate reductase: dapB.
5) 2,3,4,5-Tetrahydrodipicolinate => N-Acetyl-L-2-amino-6-oxopimelate. 2,3,4,5-Tetrahydrodipicolinate + Acetyl-CoA + H2O <=> N-Acetyl-L-2-amino-6-oxopimelate + CoA (R04364, EC 2.3.1.89). Catalysed by tetrahydrodipicolinate N-acetyltransferase: dapD (M5V91_12845).
6) N-Acetyl-L-2-amino-6-oxopimelate => N6-Acetyl-LL-2,6-diaminoheptanedioate. Reaction R04467.
7) N6-Acetyl-LL-2,6-diaminoheptanedioate <=> LL-2,6-Diaminoheptanedioate. N6-Acetyl-LL-2,6-diaminoheptanedioate + H2O <=> Acetate + LL-2,6-Diaminoheptanedioate (R02733, EC 3.5.1.47). Catalysed by N-acetyldiaminopimelate deacetylase: M5V91_12840.
8) LL-2,6-Diaminoheptanedioate <=> meso-2,6-Diaminoheptanedioate (R02735, EC 5.1.1.7). Catalysed by diaminopimelate epimerase: dapF (M5V91_02605).
9) meso-2,6-Diaminoheptanedioate => L-Lysine. meso-2,6-Diaminoheptanedioate <=> L-Lysine + CO2 (R00451, EC 4.1.1.20). Catalysed by diaminopimelate decarboxylase: lysA (M5V91_01150).

## Further reactions
* 2-Oxoadipate <=> L-2-Aminoadipate. L-2-Aminoadipate + 2-Oxoglutarate <=> 2-Oxoadipate + L-Glutamate (R01939, EC 2.6.1.39). Catalysed by 2-aminoadipate transaminase: M5V91_18390.
* 2,3,4,5-Tetrahydrodipicolinate <=> LL-2,6-Diaminoheptanedioate. LL-2,6-Diaminoheptanedioate + 2-Oxoglutarate <=> 2,3,4,5-Tetrahydrodipicolinate + L-Glutamate + H2O (R07613, EC 2.6.1.83). Catalysed by LL-diaminopimelate aminotransferase: M5V91_06635.
* meso-2,6-Diaminoheptanedioate => UDP-N-acetylmuramoyl-L-alanyl-gamma-D-glutamyl-meso-2,6-diaminopimelate. ATP + UDP-N-acetylmuramoyl-L-alanyl-D-glutamate + meso-2,6-Diaminoheptanedioate <=> ADP + Orthophosphate + UDP-N-acetylmuramoyl-L-alanyl-gamma-D-glutamyl-meso-2,6-diaminopimelate (R02788, EC 6.3.2.13). Catalysed by UDP-N-acetylmuramoyl-L-alanyl-D-glutamate--2,6-diaminopimelate ligase: M5V91_12375.

The pathway described above: Lysine biosynthesis - Cytobacillus pseudoceanisediminis
KEGG pathway cpss00300
Class: Metabolism > Amino acid metabolism

## Modules complete in this genome
* Lysine biosynthesis, DAP aminotransferase pathway, aspartate => lysine (M00527)
* Lysine biosynthesis, acetyl-DAP pathway, aspartate => lysine (M00525)
